# Protein export - Methylobacterium brachiatum
KEGG pathway mbrc03060
Organism: Methylobacterium brachiatum (Prokaryotes > Bacteria > Alphaproteobacteria > Methylobacterium)
Genes are placed on KEGG's reference pathway by orthology. The organism may not use every step.
Only part of this genome's gene assignments is listed here.
Class: Genetic Information Processing > Folding, sorting and degradation

The protein export is the active transport of proteins from the cytoplasm to the exterior of the cell, or to the periplasmic compartment in Gram-negative bacteria. The sec dependent pathway is the general protein export system that transports newly synthesized proteins into or across the cell membrane. The translocation channel is formed from a conserved trimeric membrane protein complex, called the Sec61/SecY complex. The twin-arginine translocation (Tat) pathway is another protein transport system that transports folded proteins in bacteria, archaea, and chloroplasts. Many Tat systems comprise three functionally different membrane proteins, TatA, TatB, and TatC, but TatA and TatE seem to have overlapping functions, with TatA having by far the more important role.

Genes:
- ffs (EBB05_28060): signal recognition particle 4.5S RNA [K01983]
- secE (EBB05_23775): preprotein translocase subunit SecE [K03073]
- secF (EBB05_09820): preprotein translocase subunit SecF [K03074]
- secG (EBB05_28250): preprotein translocase subunit SecG [K03075]
- secY (EBB05_09385): preprotein translocase subunit SecY [K03076]
- ftsY (EBB05_26580): fused signal recognition particle receptor [K03110]
- tatB (EBB05_14360): sec-independent protein translocase protein TatB [K03117]
- yajC (EBB05_09810): preprotein translocase subunit YajC [K03210]
